EMBL GEMs Sphingomonas echinoides ATCC 14820: Folate Metabolism
Organism: Sphingomonas echinoides ATCC 14820
12 reactions and 9 genes.
The model file names no subsystems; reactions are grouped by the subsystem or pathway that their identifiers have in BiGG, VMH, KEGG or MetaCyc, so a group may be only a fragment of its pathway.

1. Folate reductase, EC 1.5.1.3
   NADPH + Folate → 7,8-Dihydrofolate + NADP+  (cytosol)
   Genes: WP_010407370.1

2. Glycolaldehyde dehydrogenase, EC 1.2.1.21
   Glycolaldehyde + H2O + NAD+ → Glycolate + 2 H+ + NADH  (cytosol)

3. 2-amino-4-hydroxy-6-hydroxymethyldihydropteridine diphosphokinase
   ATP + 2 Amino 4 hydroxy 6 hydroxymethyl 7 8 dihydropteridine → AMP + H+ + 2 Amino 4 hydroxy 6 hydroxymethyl 7 8 dihydropteridine diphosphate  (cytosol)
   Genes: WP_010406173.1

4. Dihydropteroate synthase, EC 2.5.1.15
   4-Aminobenzoate + 2 Amino 4 hydroxy 6 hydroxymethyl 7 8 dihydropteridine diphosphate → Dihydropteroate + Diphosphate  (cytosol)
   Genes: WP_010406173.1 or WP_010406216.1

5. Methylenetetrahydrofolate dehydrogenase (NADP), EC 1.5.1.5
   5,10-Methylenetetrahydrofolate + NADP+ ⇌ 5,10-Methenyltetrahydrofolate + NADPH  (cytosol)
   Genes: WP_010405277.1

6. Methenyltetrahydrofolate cyclohydrolase, EC 3.5.4.9
   H2O + 5,10-Methenyltetrahydrofolate ⇌ 10-Formyltetrahydrofolate + H+  (cytosol)
   Genes: WP_010403258.1 or WP_010405277.1

7. Formyltetrahydrofolate deformylase, EC 3.5.1.10
   10-Formyltetrahydrofolate + H2O → Formate + H+ + 5,6,7,8-Tetrahydrofolate  (cytosol)
   Genes: WP_010404375.1

8. Formate-tetrahydrofolate ligase, EC 6.3.4.3
   ATP + Formate + 5,6,7,8-Tetrahydrofolate → 10-Formyltetrahydrofolate + ADP + Phosphate  (cytosol)
   Genes: WP_010403258.1

9. Tetrahydrofolate aminomethyltransferase, EC 2.1.2.10
   H2O + 5,10-Methenyltetrahydrofolate → 5-Formyltetrahydrofolate + H+  (cytosol)
   Genes: WP_010406144.1

10. Aminomethyltransferase, EC 2.1.2.10
   5-Formyltetrahydrofolate + H+ → H2O + 5,10-Methenyltetrahydrofolate  (cytosol)
   Genes: WP_010402563.1

11. 5,10-methylenetetrahydrofolate reductase (NADH), EC 1.5.1.20
   2 H+ + 5,10-Methylenetetrahydrofolate + NADH → 5-Methyltetrahydrofolate + NAD+  (cytosol)
   Genes: WP_010403514.1

12. 5,10-methylenetetrahydrofolate reductase (NADH), EC 1.5.1.20
   H+ + 5,10-Methylenetetrahydrofolate + NADH → 5-Methyltetrahydrofolate + NAD+  (cytosol)
   Genes: WP_010403514.1